L-tryptophan biosynthesis in Pseudomonas syringae pv. pisi str. 1704B

Class: Amino-acid biosynthesis. Proteins placed by automatic annotation (unreviewed entries).

Sub-pathway: L-tryptophan from chorismate
Step 1 of 5: anthranilate synthase (EC 4.1.3.27). Genes: trpE (PSYPI_06388, F3G4Q2)
  chorismate + L-glutamine = anthranilate + pyruvate + L-glutamate + H(+) [RHEA:21732]
Step 2 of 5: anthranilate phosphoribosyltransferase (EC 2.4.2.18). Genes: trpD (PSYPI_06243, F3G4M5)
  N-(5-phospho-beta-D-ribosyl)anthranilate + diphosphate = 5-phospho-alpha-D-ribose 1-diphosphate + anthranilate [RHEA:11768]
Step 3 of 5: phosphoribosylanthranilate isomerase (EC 5.3.1.24). Genes: PSYPI_27559 (F3GFL5)
  N-(5-phospho-beta-D-ribosyl)anthranilate = 1-(2-carboxyphenylamino)-1-deoxy-D-ribulose 5-phosphate [RHEA:21540]
Step 4 of 5: indole-3-glycerol-phosphate synthase (EC 4.1.1.48). Genes: trpC (PSYPI_06238, F3G4M4), trpC (PSYPI_25279, F3GEE8)
  1-(2-carboxyphenylamino)-1-deoxy-D-ribulose 5-phosphate + H(+) = (1S,2R)-1-C-(indol-3-yl)glycerol 3-phosphate + CO2 + H2O [RHEA:23476]
Step 5 of 5: tryptophan synthase (EC 4.2.1.20). Genes: trpB (PSYPI_02012, F3G2F2), trpA (PSYPI_02017, F3G2F3)
  (1S,2R)-1-C-(indol-3-yl)glycerol 3-phosphate + L-serine = D-glyceraldehyde 3-phosphate + L-tryptophan + H2O [RHEA:10532]
